MapMan bin: Cell wall organisation > pectin > rhamnogalacturonan I > modification and degradation > rhamnogalacturonan-I O-acetyltransferase (TBL)
Species: Quercus lobata
Database: MapMan bin assignment (PLAZA 5.0)
Identifier: 21.3.2.2.2
Parent bin: Cell wall organisation > pectin > rhamnogalacturonan I > modification and degradation

Genes assigned to this bin (2):
- LOC115971217 (protein trichome birefringence-like 10)
- LOC115950959 (protein trichome birefringence-like 10)
